Anthocyanin biosynthesis in Gudongella oleilytica
Subsystem of Gudongella_oleilytica_strain_W6 (FreilichLab/Supplementary_methanogenesis), a genome-scale metabolic model of Gudongella oleilytica. It holds 6 reactions and 1 gene.
The model file names no subsystems; reactions are grouped by the subsystem or pathway that their identifiers have in BiGG, VMH, KEGG or MetaCyc, so a group may be only a fragment of its pathway.

1. hydroxycinnamoyl CoA anthocyanidin 3 5 diglucoside 5 O glucoside 6 O hydroxycinnamoyltransferase, EC 2.3.1.153
   4-Coumaroyl-CoA + Delphin ⇌ CoA + Delphinidin 3-O-beta-D-glucoside 5-O-(6-coumaroyl-beta-D-glucoside)  (cytosol_0)
   Genes: fig_6666666_941699_peg_1879

2. hydroxycinnamoyl CoA anthocyanidin 3 5 diglucoside 5 O glucoside 6 O hydroxycinnamoyltransferase, EC 2.3.1.153
   Delphin + Caffeoyl-CoA ⇌ CoA + Delphinidin 3-glucoside 5-caffoyl-glucoside  (cytosol_0)
   Genes: fig_6666666_941699_peg_1879

3. hydroxycinnamoyl CoA anthocyanidin 3 5 diglucoside 5 O glucoside 6 O hydroxycinnamoyltransferase, EC 2.3.1.153
   4-Coumaroyl-CoA + Pelargonin ⇌ CoA + Pelargonidin 3-O-beta-D-glucoside 5-O-(6-coumaroyl-beta-D-glucoside)  (cytosol_0)
   Genes: fig_6666666_941699_peg_1879

4. hydroxycinnamoyl CoA anthocyanidin 3 5 diglucoside 5 O glucoside 6 O hydroxycinnamoyltransferase, EC 2.3.1.153
   Pelargonin + Caffeoyl-CoA ⇌ CoA + Pelargonidin 3-glucoside 5-caffeoylglucoside  (cytosol_0)
   Genes: fig_6666666_941699_peg_1879

5. hydroxycinnamoyl CoA anthocyanidin 3 5 diglucoside 5 O glucoside 6 O hydroxycinnamoyltransferase, EC 2.3.1.153
   4-Coumaroyl-CoA + Cyanin ⇌ Cyanidin 3-O-beta-D-glucoside 5-O-(6-coumaroyl-beta-D-glucoside) + CoA  (cytosol_0)
   Genes: fig_6666666_941699_peg_1879

6. hydroxycinnamoyl CoA anthocyanidin 3 5 diglucoside 5 O glucoside 6 O hydroxycinnamoyltransferase, EC 2.3.1.153
   Cyanin + Caffeoyl-CoA ⇌ CoA + Cyanidin 3-glucoside 5-caffeoylglucoside  (cytosol_0)
   Genes: fig_6666666_941699_peg_1879